hydromorphone pharmacodynamics pathway
Rattus rattus, Rat Genome Database Pathway Ontology annotations

The pathway of hydromorphone-target interaction and of the biochemical or physiological responses to drug. The drug is a mu-receptor agonist whose major effects are on the central nervous system and gastrointestinal tract. Genetic variations can cause differences in the response of the organism to the drug.

Identifier: PW:0002449
Parent terms: is a hydromorphone drug pathway
Evidence codes: ISO sequence orthology

Genes annotated directly: ISO from SMPDB (25):
- Adra1a (adrenoceptor alpha 1A)
- Atp1a1 (ATPase Na+/K+ transporting subunit alpha 1)
- Atp1a3 (ATPase Na+/K+ transporting subunit alpha 3)
- Atp1b1 (ATPase Na+/K+ transporting subunit beta 1)
- Atp1b2 (ATPase Na+/K+ transporting subunit beta 2)
- Atp1b3 (ATPase Na+/K+ transporting subunit beta 3)
- Atp1b4 (ATPase Na+/K+ transporting family member beta 4)
- Cacna1a (calcium voltage-gated channel subunit alpha1 A)
- Cacna2d2 (calcium voltage-gated channel auxiliary subunit alpha2delta 2)
- Cacnb1 (calcium voltage-gated channel auxiliary subunit beta 1)
- Chrna4 (cholinergic receptor nicotinic alpha 4 subunit)
- Chrnb2 (cholinergic receptor nicotinic beta 2 subunit)
- Drd1 (dopamine receptor D1)
- Fxyd2 (FXYD domain containing ion transport regulator 2)
- Grin1 (glutamate ionotropic receptor NMDA type subunit 1)
- Grin2a (glutamate ionotropic receptor NMDA type subunit 2A)
- Grin3a (glutamate ionotropic receptor NMDA type subunit 3A)
- Htr1a (5-hydroxytryptamine receptor 1A)
- Kcnip2 (potassium voltage-gated channel interacting protein 2)
- Oprm1 (opioid receptor mu 1)
- Pcsk2 (proprotein convertase subtilisin/kexin type 2)
- Pomc (proopiomelanocortin)
- Scn10a (sodium voltage-gated channel alpha subunit 10)
- Scn1b (sodium voltage-gated channel beta subunit 1)
- Slc6a4 (solute carrier family 6 member 4)
